L-alanine degradation via transaminase pathway in Verticillium nonalfalfae

Class: Amino-acid degradation. Proteins placed by automatic annotation (unreviewed entries).

Other members. Genes: D7B24_003497 (A0A3M9YKZ8)
